Mismatch repair - Sphingobium sp. TKS
KEGG pathway spht03430
Organism: Sphingobium sp. TKS (Prokaryotes > Bacteria > Alphaproteobacteria > Sphingobium)
Derived from the reference map by orthology, which does not show that the pathway is active here.
Class: Genetic Information Processing > Replication and repair

DNA mismatch repair (MMR) is a highly conserved biological pathway that plays a key role in maintaining genomic stability. MMR corrects DNA mismatches generated during DNA replication, thereby preventing mutations from becoming permanent in dividing cells. MMR also suppresses homologous recombination and was recently shown to play a role in DNA damage signaling. Defects in MMR are associated with genome-wide instability, predisposition to certain types of cancer including HNPCC, resistance to certain chemotherapeutic agents, and abnormalities in meiosis and sterility in mammalian systems. The Escherichia coli MMR pathway has been extensively studied and is well characterized. In E. coli, the mismatch-activated MutS-MutL-ATP complex licenses MutH to incise the nearest unmethylated GATC sequence. UvrD and an exonuclease generate a gap. This gap is filled by pol III and DNA ligase. The GATC sites are then methylated by Dam. Several human MMR proteins have been identified based on their homology to E. coli MMR proteins. These include human homologs of MutS and MutL. Although E. coli MutS and MutL proteins are homodimers, human MutS and MutL homologs are heterodimers. The role of hemimethylated dGATC sites as a signal for strand discrimination is not conserved from E. coli to human. Human MMR is presumed to be nick-directed in vivo, and is thought to discriminate daughter and template strands using a strand-specific nick.

## Genes
* K426_20950: DNA mismatch repair protein MutS [K03555]
* mutL (K426_13620): DNA mismatch repair protein [K03572]
* K426_03800: ATP-dependent DNA helicase Rep [K03657; EC 5.6.2.4]
* K426_13145: UvrD/REP helicase [K03657; EC 5.6.2.4]
* K426_27555: hypothetical protein [K03657; EC 5.6.2.4]
* xseA (K426_00980): exodeoxyribonuclease VII large subunit [K03601; EC 3.1.11.6]
* K426_06940: exodeoxyribonuclease 7 small subunit [K03602; EC 3.1.11.6]
* K426_19480: single-stranded-DNA-specific exonuclease RecJ [K07462; EC 3.1.-.-]
* K426_01670: single-strand binding protein/primosomal replication protein n [K03111]
* K426_04245: single-strand binding protein [K03111]
* K426_20550: single-stranded DNA-binding protein [K03111]
* K426_26205: single-strand binding protein/primosomal replication protein n [K03111]
* K426_27640: single-stranded DNA-binding protein [K03111]
* K426_27750: single-stranded DNA-binding protein [K03111]
* K426_28675: single-stranded DNA-binding protein [K03111]
* K426_29775: single-stranded DNA-binding protein [K03111]
* K426_13420: DNA polymerase III subunit alpha [K02337; EC 2.7.7.7]
* K426_18370: DNA polymerase III subunit beta [K02338; EC 2.7.7.7]
* K426_12385: DNA polymerase III gamma and tau subunit [K02343; EC 2.7.7.7]
* K426_00130: DNA polymerase III subunit delta [K02340; EC 2.7.7.7]
* K426_12930: DNA polymerase III subunit delta' [K02341; EC 2.7.7.7]
* K426_00025: DNA polymerase III subunit epsilon [K02342; EC 2.7.7.7]
* K426_15590: DNA polymerase III chi subunit HolC [K02339; EC 2.7.7.7]
* K426_15660: NAD-dependent DNA ligase [K01972; EC 6.5.1.2]
